# Tiapride Dopamine Antagonist Action Pathway (SMP0126581, PW128182)

Organism: Homo sapiens
Category: Metabolite Pathway / Drug Action

## Summary
Tiapride is a selective D2 and D3 dopamine receptor blocker indicated for the treatment of a variety of neurological and psychiatric disorders including dyskinesia, alcohol withdrawal syndrome, negative symptoms of psychosis, and agitation and aggression in the elderly.

## Proteins
D(2) dopamine receptor (DRD2, P14416); Voltage-dependent P/Q-type calcium channel subunit alpha-1A (CACNA1A, O00555); Voltage-dependent L-type calcium channel subunit beta-1 (CACNB1, Q02641); Voltage-dependent calcium channel subunit alpha-2/delta-2 (CACNA2D2, Q9NY47); Sodium-dependent dopamine transporter (SLC6A3, Q01959); Synaptic vesicular amine transporter (SLC18A2, Q05940); Aromatic-L-amino-acid decarboxylase (DDC, P20711); Tyrosine 3-monooxygenase (TH, P07101)

## Compounds and other labels in the diagram
Calcium; Carbon dioxide; Dihydrobiopterin; Dopamine; L-Dopa; L-Tyrosine; Oxygen; Pyridoxal 5'-phosphate; Sodium; Tetrahydrobiopterin; Tiapride; Water

## Reactions among these elements
1. L-Tyrosine => L-Dopa; enzyme: Tyrosine 3-monooxygenase (TH)
2. L-Dopa => Dopamine + Carbon dioxide; enzyme: Aromatic-L-amino-acid decarboxylase (DDC)

## References
PMID 29126136, PMID 30137788, PMID 2590185, PMID 1612608, PMID 1540578, PMID 2887169, PMID 2882428, PMID 2888085, PMID 11176968, PMID 10049321, PMID 8898206, PMID 1385409, PMID 1309651, PMID 7916667, PMID 9880589, PMID 10766861, PMID 10762351, PMID 1359373, PMID 1406597, PMID 8302271, PMID 8095030, PMID 8245983, PMID 7905859